Organism: Petunia axillaris
Source: MapMan bin assignment (PLAZA 5.0)

Genes assigned to this bin (7):
Peaxi162Scf00101g01910, Peaxi162Scf00130g00923, Peaxi162Scf00189g00922, Peaxi162Scf00498g00427, Peaxi162Scf00498g00537, Peaxi162Scf01115g00115, Peaxi162Scf01296g00111

MapMan bin: Phytohormone action > cytokinin > conjugation and degradation > cytokinin dehydrogenase
Identifier: 11.4.3.2
Parent bin: Phytohormone action > cytokinin > conjugation and degradation
